Phytohormone action > abscisic acid > perception and signalling > signal transducer (AIP2)
Tarenaya hassleriana, MapMan bin assignment (PLAZA 5.0)

Identifier: 11.1.2.2
Parent bin: Phytohormone action > abscisic acid > perception and signalling

Genes assigned to this bin (1):
- THA.LOC104810973
